Organism: Plasticicumulans lactativorans. Proteins placed by automatic annotation (unreviewed entries).

Sub-pathway: FMN from riboflavin (ATP route)
Step 1 of 1: riboflavin kinase (EC 2.7.1.26); FAD synthase (EC 2.7.7.2). Genes: EV699_11558 (A0A4R2KZX4)
  riboflavin + ATP = FMN + ADP + H(+) [RHEA:14357]
  FMN + ATP + H(+) = FAD + diphosphate [RHEA:17237]

Pathway: FMN biosynthesis (cofactor biosynthesis) in Plasticicumulans lactativorans.
